Ribosome - Proteus sp. CD3
KEGG pathway prot03010
Organism: Proteus sp. CD3 (Prokaryotes > Bacteria > Enterobacteria > Proteus)
Derived from the reference map by orthology, which does not show that the pathway is active here.
Class: Genetic Information Processing > Translation

Genes:
  BTA34_00760: 16S ribosomal RNA [K01977]
  BTA34_03520: 16S ribosomal RNA [K01977]
  BTA34_13130: 16S ribosomal RNA [K01977]
  BTA34_15140: 16S ribosomal RNA [K01977]
  BTA34_16540: 16S ribosomal RNA [K01977]
  BTA34_17410: 16S ribosomal RNA [K01977]
  BTA34_17695: 16S ribosomal RNA [K01977]
  BTA34_00770: 23S ribosomal RNA [K01980]
  BTA34_03535: 23S ribosomal RNA [K01980]
  BTA34_13120: 23S ribosomal RNA [K01980]
  BTA34_15125: 23S ribosomal RNA [K01980]
  BTA34_16525: 23S ribosomal RNA [K01980]
  BTA34_17420: 23S ribosomal RNA [K01980]
  BTA34_17705: 23S ribosomal RNA [K01980]
  rrf (BTA34_00775): 5S ribosomal RNA [K01985]
  rrf (BTA34_03540): 5S ribosomal RNA [K01985]
  rrf (BTA34_13115): 5S ribosomal RNA [K01985]
  rrf (BTA34_15120): 5S ribosomal RNA [K01985]
  rrf (BTA34_16520): 5S ribosomal RNA [K01985]
  rrf (BTA34_17425): 5S ribosomal RNA [K01985]
  rrf (BTA34_17435): 5S ribosomal RNA [K01985]
  rrf (BTA34_17710): 5S ribosomal RNA [K01985]
  BTA34_04815: 30S ribosomal protein S1 [K02945]
  BTA34_13270: 30S ribosomal protein S2 [K02967]
  BTA34_17525: 30S ribosomal protein S3 [K02982]
  BTA34_17615: 30S ribosomal protein S4 [K02986]
  BTA34_17580: 30S ribosomal protein S5 [K02988]
  BTA34_18120: 30S ribosomal protein S6 [K02990]
  BTA34_15280: 30S ribosomal protein S7 [K02992]
  BTA34_17565: 30S ribosomal protein S8 [K02994]
  BTA34_01385: 30S ribosomal protein S9 [K02996]
  BTA34_17490: 30S ribosomal protein S10 [K02946]
  BTA34_17610: 30S ribosomal protein S11 [K02948]
  BTA34_15285: 30S ribosomal protein S12 [K02950]
  BTA34_17605: 30S ribosomal protein S13 [K02952]
  rpsN (BTA34_17560): 30S ribosomal protein S14 [K02954]
  BTA34_00220: 30S ribosomal protein S15 [K02956]
  BTA34_03455: 30S ribosomal protein S16 [K02959]
  BTA34_17540: 30S ribosomal protein S17 [K02961]
  BTA34_18130: 30S ribosomal protein S18 [K02963]
  BTA34_17515: 30S ribosomal protein S19 [K02965]
  BTA34_01745: 30S ribosomal protein S20 [K02968]
  BTA34_13675: 30S ribosomal protein S21 [K02970]
  BTA34_15250: 50S ribosomal protein L1 [K02863]
  BTA34_17510: 50S ribosomal protein L2 [K02886]
  BTA34_17495: 50S ribosomal protein L3 [K02906]
  BTA34_17500: 50S ribosomal protein L4 [K02926]
  BTA34_17555: 50S ribosomal protein L5 [K02931]
  BTA34_17570: 50S ribosomal protein L6 [K02933]
  BTA34_18135: 50S ribosomal protein L9 [K02939]
  BTA34_15245: 50S ribosomal protein L10 [K02864]
  BTA34_15255: 50S ribosomal protein L11 [K02867]
  BTA34_15240: 50S ribosomal protein L7/L12 [K02935]
  BTA34_01380: 50S ribosomal protein L13 [K02871]
  BTA34_17545: 50S ribosomal protein L14 [K02874]
  BTA34_17590: 50S ribosomal protein L15 [K02876]
  BTA34_17530: 50S ribosomal protein L16 [K02878]
  BTA34_17625: 50S ribosomal protein L17 [K02879]
  BTA34_17575: 50S ribosomal protein L18 [K02881]
  BTA34_03470: 50S ribosomal protein L19 [K02884]
  BTA34_06435: 50S ribosomal protein L20 [K02887]
  BTA34_00130: 50S ribosomal protein L21 [K02888]
  BTA34_17520: 50S ribosomal protein L22 [K02890]
  BTA34_17505: 50S ribosomal protein L23 [K02892]
  BTA34_17550: 50S ribosomal protein L24 [K02895]
  BTA34_05220: 50S ribosomal protein L25 [K02897]
  BTA34_00135: 50S ribosomal protein L27 [K02899]
  BTA34_16975: 50S ribosomal protein L28 [K02902]
  BTA34_17535: 50S ribosomal protein L29 [K02904]
  BTA34_17585: 50S ribosomal protein L30 [K02907]
  BTA34_17290: 50S ribosomal protein L31 [K02909]
  BTA34_18150: 50S ribosomal protein L31 [K02909]
  BTA34_05430: 50S ribosomal protein L32 [K02911]
  BTA34_16980: 50S ribosomal protein L33 [K02913]
  BTA34_16875: 50S ribosomal protein L34 [K02914]
  BTA34_06430: 50S ribosomal protein L35 [K02916]
  BTA34_00010: 50S ribosomal protein L36 [K02919]
  BTA34_17600: 50S ribosomal protein L36 [K02919]
  BTA34_18155: 50S ribosomal protein L36 [K02919]
